# Protein homeostasis > proteolysis > metallopeptidase activities > aminopeptidase activities > M18-class aspartyl aminopeptidase (DAP)

Organism: Physcomitrium patens
Source: MapMan bin assignment (PLAZA 5.0)

Genes assigned to this bin (5):
LOC112275315, LOC112272625, LOC112284941, Pp3c18_7930, LOC112286821

Identifier: 19.4.5.6.4
Parent bin: Protein homeostasis > proteolysis > metallopeptidase activities > aminopeptidase activities
